Organism: Solobacterium moorei F0204. Proteins placed by automatic annotation (unreviewed entries).

Member: tRNA (guanine(46)-N(7))-methyltransferase (EC 2.1.1.33). Genes: trmB (HMPREF9430_00612, E7MM49)
  guanosine(46) in tRNA + S-adenosyl-L-methionine = N(7)-methylguanosine(46) in tRNA + S-adenosyl-L-homocysteine [RHEA:42708]

Pathway: N(7)-methylguanine-tRNA biosynthesis (trna modification) in Solobacterium moorei F0204.
